A KEGG organism pathway
Organism: Trabulsiella odontotermitis (Prokaryotes > Bacteria > Enterobacteria > Trabulsiella)
The steps and any description are KEGG's general ones. This genome's genes are matched to them by orthology.

## Reactions
* 3-Oxo-OPC8-CoA => OPC6-CoA. OPC6-CoA + Acetyl-CoA <=> CoA + 3-Oxo-OPC8-CoA (R07891, EC 2.3.1.16). Catalysed by acetyl-CoA acyltransferase: fadI (QMG90_07280), fadA (QMG90_20895).
* 3-Oxo-OPC6-CoA => OPC4-CoA. OPC4-CoA + Acetyl-CoA <=> CoA + 3-Oxo-OPC6-CoA (R07895, EC 2.3.1.16). Catalysed by acetyl-CoA acyltransferase: fadI, fadA.
* 3-Oxo-OPC4-CoA => (+)-7-Isojasmonic acid CoA. (+)-7-Isojasmonic acid CoA + Acetyl-CoA <=> CoA + 3-Oxo-OPC4-CoA (R07899, EC 2.3.1.16). Catalysed by acetyl-CoA acyltransferase: fadI, fadA.
* Phosphatidylcholine => (9Z,12Z,15Z)-Octadecatrienoic acid. Phosphatidylcholine + H2O <=> 1-Acyl-sn-glycero-3-phosphocholine + (9Z,12Z,15Z)-Octadecatrienoic acid (R07859, EC 3.1.1.4). Catalysed by phospholipase A1/A2: pldA (QMG90_21025).
* Phosphatidylcholine => (9Z,12Z,15Z)-Octadecatrienoic acid. Phosphatidylcholine + H2O <=> 2-Acyl-sn-glycero-3-phosphocholine + (9Z,12Z,15Z)-Octadecatrienoic acid (R07860, EC 3.1.1.32). Catalysed by phospholipase A1/A2: pldA.

This pathway is alpha-Linolenic acid metabolism - Trabulsiella odontotermitis.
KEGG pathway toe00592
Class: Metabolism > Lipid metabolism
